One subsystem of AGORA2 Lactobacillus animalis ERR2221327, a genome-scale metabolic model of Lactobacillus animalis ERR2221327, version 2.01: 46 reactions and 21 genes.
Reactions are grouped by the subsystem they have in other AGORA2 strains.

- N-Acetyl-beta-D-mannosaminyl-1,4-N-acetyl-D- glucosaminyldiphosphoundecaprenol + 45 CDPglycerol <=> 45 CMP + 45 H+ + Prenol-45n teichoic acid in the cytoplasm. CDP-glycerol polyglycerophosphate glycerophosphotransferase, no gene assigned.
- 45 D-alanine + 45 ATP + Prenol-45n teichoic acid => 45 AMP + 45 H2O + 45 Diphosphate + Prenol-45n teichoic acid-alanine substituted in the cytoplasm. D-alanine-polyphosphoribitol ligase, encoded by ERR2221327.contigs.RAST.CDS.1916 and ERR2221327.contigs.RAST.CDS.1913 and ERR2221327.contigs.RAST.CDS.1915 and ERR2221327.contigs.RAST.CDS.1914.
- Peptidoglycan polymer (n-1 subunits) + Prenol-45n teichoic acid-alanine substituted <=> glycerol teichoic acid (n=45), linked, D-ala substituted + Undecaprenyl phosphate in the cytoplasm. Teichoic acid D-alanine substituted export, encoded by unknown gene and ERR2221327.contigs.RAST.CDS.424.
- UDP-N-acetyl-alpha-D-glucosamine(2-) + Undecaprenyl phosphate => UMP + Undecaprenyl diphospho N-acetyl-glucosamine in the cytoplasm. UDP-N-acetylglucosamine:undecaprenylphosphate N-acetylglucosamine -1-phosphate transferase (EC 2.7.8.33), encoded by ERR2221327.contigs.RAST.CDS.1113.
- H2O + 30 UDP-N-acetyl-D-galactosamine(2-) + 30 UDPglucose <=> minor teichoic acid (acetylgalactosamine glucose phosphate, n=30) + 30 UDP + 30 UMP in the cytoplasm. Minor teichoic acid synthesis (n=30), no gene assigned.
- UDP-N-acetylmuramoyl-L-alanyl-gamma-D-glutamyl-L-lysyl-D-alanyl-D-alanine + Undecaprenyl phosphate => Undecaprenyl-diphospho-N-acetylmuramoyl-L-alanyl-gamma-D-glutamyl-L-lysyl-D-alanyl-D-alanine + UMP in the cytoplasm. phospho-N-acetylmuramoyl-pentapeptide-transferase (gamma-glutamate) (EC 2.7.8.13), encoded by ERR2221327.contigs.RAST.CDS.1818.
- Undecaprenyl-diphospho-N-acetylmuramoyl-L-alanyl-gamma-D-glutamyl-L-lysyl-D-alanyl-D-alanine + UDP-N-acetyl-alpha-D-glucosamine(2-) => H+ + Undecaprenyl-diphospho-N-acetylmuramoyl-(N-acetylglucosamine)-L-alanyl-gamma-D-glutamyl-L-lysyl-D-alanyl-D-alanine + UDP in the cytoplasm. UDP-N-acetylglucosamine-N-acetylmuramyl-(pentapeptide)pyrophosphoryl-undecaprenol N-acetylglucosamine transferase (EC 2.4.1.227), encoded by ERR2221327.contigs.RAST.CDS.1820.
- ATP + Ammonium + Undecaprenyl-diphospho-N-acetylmuramoyl-(N-acetylglucosamine)-L-alanyl-gamma-D-glutamyl-L-lysyl-D-alanyl-D-alanine => ADP + H+ + phosphate + Undecaprenyl-diphospho-N-acetylmuramoyl-(N-acetylglucosamine)-L-alanyl-D-isoglutaminyl-L-lysyl-D-alanyl-D-alanine in the cytoplasm. glutamine synthetase (uaaGgla) (EC 6.3.1.2), encoded by ERR2221327.contigs.RAST.CDS.1930.
- Undecaprenyl phosphate + UDP-N-acetylmuramoyl-L-alanyl-D-glutamyl-meso-2,6-diaminopimeloyl-D-alanyl-D-alanine => Undecaprenyl-diphospho-N-acetylmuramoyl-L-alanyl-D-glutamyl-meso-2,6-diaminopimeloyl-D-alanyl-D-alanine + UMP in the cytoplasm. phospho-N-acetylmuramoyl-pentapeptide-transferase (meso-2,6-diaminopimelate) (EC 2.7.8.13), encoded by ERR2221327.contigs.RAST.CDS.1818.
- UDP-N-acetyl-alpha-D-glucosamine(2-) + Undecaprenyl-diphospho-N-acetylmuramoyl-L-alanyl-D-glutamyl-meso-2,6-diaminopimeloyl-D-alanyl-D-alanine => H+ + Undecaprenyl-diphospho-N-acetylmuramoyl-(N-acetylglucosamine)-L-ala-D-glu-meso-2,6-diaminopimeloyl-D-ala-D-ala + UDP in the cytoplasm. UDP-N-acetylglucosamine-N-acetylmuramyl-(pentapeptide)pyrophosphoryl-undecaprenol N-acetylglucosamine transferase (EC 2.4.1.227), encoded by ERR2221327.contigs.RAST.CDS.1820.
- ATP + Ammonium + Undecaprenyl-diphospho-N-acetylmuramoyl-(N-acetylglucosamine)-L-ala-D-glu-meso-2,6-diaminopimeloyl-D-ala-D-ala => ADP + H+ + phosphate + Undecaprenyl-diphospho-N-acetylmuramoyl-(N-acetylglucosamine)-L-alanyl-D-glutaminyl-meso-2,6-diaminopimeloyl-D-alanyl-D-alanine in the cytoplasm. glutamine synthetase (uaagmda) (EC 6.3.1.2), encoded by ERR2221327.contigs.RAST.CDS.1930.
- Peptidoglycan polymer (n-1 subunits) + H+ + Undecaprenyl-diphospho-N-acetylmuramoyl-(N-acetylglucosamine)-L-ala-D-glu-meso-2,6-diaminopimeloyl-D-ala-D-ala => Peptidoglycan polymer (n subunits) + CO2 + Undecaprenyl diphosphate in the cytoplasm. Peptidoglycan subunit synthesis, encoded by ERR2221327.contigs.RAST.CDS.560 or ERR2221327.contigs.RAST.CDS.1198.
- H2O + Undecaprenyl diphosphate => H+ + phosphate + Undecaprenyl phosphate in the cytoplasm. undecaprenyl-diphosphatase (EC 3.6.1.27), encoded by ERR2221327.contigs.RAST.CDS.702.
- Peptidoglycan polymer (n-1 subunits) + Prenol-45n teichoic acid-glucose substituted <=> glycerol teichoic acid (n=45), linked, glucose substituted + Undecaprenyl phosphate in the cytoplasm. Teichoic acid glucose substituted export, encoded by unknown gene and ERR2221327.contigs.RAST.CDS.424.
- Peptidoglycan polymer (n-1 subunits) + Prenol-45n teichoic acid <=> glycerol teichoic acid (n=45), linked, unsubstituted + Undecaprenyl phosphate in the cytoplasm. Teichoic acid unsubstituted export, encoded by unknown gene and ERR2221327.contigs.RAST.CDS.424.
- Prenol-45n teichoic acid + 45 UDPglucose <=> 45 H+ + Prenol-45n teichoic acid-glucose substituted + 45 UDP in the cytoplasm. Polyglycerol-phosphate alpha-glucosyltransferase, no gene assigned.
- Acetyl-CoA + D-Glucosamine 1-phosphate => N-Acetyl-D-glucosamine 1-phosphate + CoA + H+ in the cytoplasm. glucosamine-1-phosphate N-acetyltransferase (EC 2.3.1.157), encoded by ERR2221327.contigs.RAST.CDS.995 and ERR2221327.contigs.RAST.CDS.995.
- ATP + Ammonium + Undecaprenyl-diphospho-N-acetylmuramoyl-(N-acetylglucosamine)-L-alanyl-D-glutamyl-L-lysyl-D-alanyl-D-alanine => ADP + H+ + phosphate + Undecaprenyl-diphospho-N-acetylmuramoyl-(N-acetylglucosamine)-L-alanyl-D-glutaminyl-L-lysyl-D-alanyl-D-alanine in the cytoplasm. glutamine synthetase (uaaAgld) (EC 6.3.1.2), encoded by ERR2221327.contigs.RAST.CDS.1930.
- Glycerol 3-phosphate + fa6coa,Iso-C16:0 CoA Isohexadecanoyl-CoA <=> 1-hexadecanoyl-sn-glycerol 3-phosphate + CoA in the cytoplasm. Hexadecanoyl(palmitoyl)-glycerol-3-phosphate O-acyltransferase, encoded by ERR2221327.contigs.RAST.CDS.1258 and ERR2221327.contigs.RAST.CDS.1365.
- D-Glucosamine 1-phosphate <=> D-Glucosamine 6-phosphate in the cytoplasm. phosphoglucosamine mutase (EC 5.4.2.10), encoded by ERR2221327.contigs.RAST.CDS.169 or ERR2221327.contigs.RAST.CDS.1130.
- Glycerol 3-phosphate + Stearoyl-CoA (n-C18:0CoA) => 1-octadecanoyl-sn-glycerol 3-phosphate + CoA in the cytoplasm. Stearoyl-glycerol-3-phosphate O-acyltransferase, encoded by ERR2221327.contigs.RAST.CDS.1365 and ERR2221327.contigs.RAST.CDS.1258.
- Glycerol 3-phosphate + Tetradecanoyl-CoA (n-C14:0CoA) <=> 1-tetradecanoyl-sn-glycerol 3-phosphate + CoA in the cytoplasm. Tetradecanoyl-CoA(myristoyl)-glycerol-3-phosphate O-acyltransferase, encoded by ERR2221327.contigs.RAST.CDS.1258 and ERR2221327.contigs.RAST.CDS.1365.
- 24 D-alanine + 24 ATP + Myristoyllipoteichoic acid (n=24), linked, unsubstituted => 24 AMP + 24 H2O + Myristoyllipoteichoic acid (n=24), linked, D-alanine substituted + 24 Diphosphate in the cytoplasm. Myristoyl-lipoteichoic acid synthesis n=24 unlinked D-alanine substituted, encoded by ERR2221327.contigs.RAST.CDS.1916.
- 24 D-alanine + 24 ATP + Palmitoyllipoteichoic acid (n=24), linked, unsubstituted => 24 AMP + 24 H2O + Palmitoyllipoteichoic acid (n=24), linked, D-alanine substituted + 24 Diphosphate in the cytoplasm. Palmitoyl-lipoteichoic acid synthesis n=24 unlinked D-alanine substituted, encoded by ERR2221327.contigs.RAST.CDS.1916.
- 24 D-alanine + 24 ATP + Stearoyllipoteichoic acid (n=24), linked, unsubstituted => 24 AMP + 24 H2O + 24 Diphosphate + Stearoyllipoteichoic acid (n=24), linked, D-alanine substituted in the cytoplasm. Stearoyl-lipoteichoic acid synthesis n=24 unlinked D-alanine substituted, encoded by ERR2221327.contigs.RAST.CDS.1916.
- Anteisopentadecanoyllipoteichoic acid (n=24), linked, unsubstituted + 24 D-alanine + 24 ATP => Anteisopentadecanoyllipoteichoic acid (n=24), linked, D-alanine substituted + 24 AMP + 24 H2O + 24 Diphosphate in the cytoplasm. Anteisopentadecanoyl-lipoteichoic acid synthesis n=24 unlinked D-alanine substituted, encoded by ERR2221327.contigs.RAST.CDS.1916.
- Anteisoheptadecanoyllipoteichoic acid (n=24), linked, unsubstituted + 24 D-alanine + 24 ATP => Anteisoheptadecanoyllipoteichoic acid (n=24), linked, D-alanine substituted + 24 AMP + 24 H2O + 24 Diphosphate in the cytoplasm. Anteisoheptadecanoyl-lipoteichoic acid synthesis n=24 unlinked D-alanine substituted, encoded by ERR2221327.contigs.RAST.CDS.1916.
- 24 D-alanine + 24 ATP + Isotetradecanoyllipoteichoic acid (n=24), linked, unsubstituted => 24 AMP + 24 H2O + Isotetradecanoyllipoteichoic acid (n=24), linked, D-alanine substituted + 24 Diphosphate in the cytoplasm. Isotetradecanoyl-lipoteichoic acid synthesis n=24 unlinked D-alanine substituted, encoded by ERR2221327.contigs.RAST.CDS.1916.
- 24 D-alanine + 24 ATP + Isopentadecanoyllipoteichoic acid (n=24), linked, unsubstituted => 24 AMP + 24 H2O + Isopentadecanoyllipoteichoic acid (n=24), linked, D-alanine substituted + 24 Diphosphate in the cytoplasm. Isopentadecanoyl-lipoteichoic acid synthesis n=24 unlinked D-alanine substituted, encoded by ERR2221327.contigs.RAST.CDS.1916.
- 24 D-alanine + 24 ATP + Isohexadecanoyllipoteichoic acid (n=24), linked, unsubstituted => 24 AMP + 24 H2O + Isohexadecanoyllipoteichoic acid (n=24), linked, D-alanine substituted + 24 Diphosphate in the cytoplasm. Isohexadecanoyl-lipoteichoic acid synthesis n=24 unlinked D-alanine substituted, encoded by ERR2221327.contigs.RAST.CDS.1916.
- 24 D-alanine + 24 ATP + Isoheptadecanoyllipoteichoic acid (n=24), linked, unsubstituted => 24 AMP + 24 H2O + Isoheptadecanoyllipoteichoic acid (n=24), linked, D-alanine substituted + 24 Diphosphate in the cytoplasm. Isoheptadecanoyl-lipoteichoic acid synthesis n=24 unlinked D-alanine substituted, encoded by ERR2221327.contigs.RAST.CDS.1916.
- Myristoyllipoteichoic acid (n=24), linked, unsubstituted + 24 UDP-N-acetyl-alpha-D-glucosamine(2-) <=> 24 H+ + Myristoyllipoteichoic acid (n=24), linked, N-acetyl-D-glucosamine + 24 UDP in the cytoplasm. myristoyl-lipoteichoic acid synthesis (n=24), linked, N-acetylglucosamine substituted (EC 2.7.8.-), encoded by ERR2221327.contigs.RAST.CDS.1113.
- Palmitoyllipoteichoic acid (n=24), linked, unsubstituted + 24 UDP-N-acetyl-alpha-D-glucosamine(2-) <=> 24 H+ + Palmitoyllipoteichoic acid (n=24), linked, N-acetyl-D-glucosamine + 24 UDP in the cytoplasm. palmitoyl-lipoteichoic acid synthesis (n=24), linked, N-acetylglucosamine substituted (EC 2.7.8.-), encoded by ERR2221327.contigs.RAST.CDS.1113.
- Stearoyllipoteichoic acid (n=24), linked, unsubstituted + 24 UDP-N-acetyl-alpha-D-glucosamine(2-) <=> 24 H+ + Stearoyllipoteichoic acid (n=24), linked, N-acetyl-D-glucosamine + 24 UDP in the cytoplasm. stearoyl-lipoteichoic acid synthesis (n=24), linked, N-acetylglucosamine substituted (EC 2.7.8.-), encoded by ERR2221327.contigs.RAST.CDS.1113.
- Anteisopentadecanoyllipoteichoic acid (n=24), linked, unsubstituted + 24 UDP-N-acetyl-alpha-D-glucosamine(2-) <=> Anteisopentadecanoyllipoteichoic acid (n=24), linked, N-acetyl-D-glucosamine + 24 H+ + 24 UDP in the cytoplasm. anteisopentadecanoyl-lipoteichoic acid synthesis (n=24), linked, N-acetylglucosamine substituted (EC 2.7.8.-), encoded by ERR2221327.contigs.RAST.CDS.1113.
- Anteisoheptadecanoyllipoteichoic acid (n=24), linked, unsubstituted + 24 UDP-N-acetyl-alpha-D-glucosamine(2-) <=> Anteisoheptadecanoyllipoteichoic acid (n=24), linked, N-acetyl-D-glucosamine + 24 H+ + 24 UDP in the cytoplasm. anteisoheptadecanoyl-lipoteichoic acid synthesis (n=24), linked, N-acetylglucosamine substituted (EC 2.7.8.-), encoded by ERR2221327.contigs.RAST.CDS.1113.
- Isotetradecanoyllipoteichoic acid (n=24), linked, unsubstituted + 24 UDP-N-acetyl-alpha-D-glucosamine(2-) <=> 24 H+ + Isotetradecanoyllipoteichoic acid (n=24), linked, N-acetyl-D-glucosamine + 24 UDP in the cytoplasm. isotetradecanoyl-lipoteichoic acid synthesis (n=24), linked, N-acetylglucosamine substituted (EC 2.7.8.-), encoded by ERR2221327.contigs.RAST.CDS.1113.
- Isopentadecanoyllipoteichoic acid (n=24), linked, unsubstituted + 24 UDP-N-acetyl-alpha-D-glucosamine(2-) <=> 24 H+ + Isopentadecanoyllipoteichoic acid (n=24), linked, N-acetyl-D-glucosamine + 24 UDP in the cytoplasm. isopentadecanoyl-lipoteichoic acid synthesis (n=24), linked, N-acetylglucosamine substituted (EC 2.7.8.-), encoded by ERR2221327.contigs.RAST.CDS.1113.
- Isohexadecanoyllipoteichoic acid (n=24), linked, unsubstituted + 24 UDP-N-acetyl-alpha-D-glucosamine(2-) <=> 24 H+ + Isohexadecanoyllipoteichoic acid (n=24), linked, N-acetyl-D-glucosamine + 24 UDP in the cytoplasm. isohexadecanoyl-lipoteichoic acid synthesis (n=24), linked, N-acetylglucosamine substituted (EC 2.7.8.-), encoded by ERR2221327.contigs.RAST.CDS.1113.
- Isoheptadecanoyllipoteichoic acid (n=24), linked, unsubstituted + 24 UDP-N-acetyl-alpha-D-glucosamine(2-) <=> 24 H+ + Isoheptadecanoyllipoteichoic acid (n=24), linked, N-acetyl-D-glucosamine + 24 UDP in the cytoplasm. isoheptadecanoyl-lipoteichoic acid synthesis (n=24), linked, N-acetylglucosamine substituted (EC 2.7.8.-), encoded by ERR2221327.contigs.RAST.CDS.1113.
- H+ + NADPH + UDP-N-acetyl-3-O-(1-carboxyvinyl)-D-glucosamine => NADP+ + UDP-N-acetylmuramate in the cytoplasm. UDP-N-acetylenolpyruvoylglucosamine reductase (EC 1.1.1.158), encoded by ERR2221327.contigs.RAST.CDS.173.
- L-alanine + ATP + UDP-N-acetylmuramate => ADP + H+ + phosphate + UDP-N-acetylmuramoyl-L-alanine in the cytoplasm. UDP-N-acetylmuramoyl-L-alanine synthetase (EC 6.3.2.8), encoded by ERR2221327.contigs.RAST.CDS.580.
- ATP + D-Glutamate + UDP-N-acetylmuramoyl-L-alanine => ADP + H+ + phosphate + UDP-N-acetylmuramoyl-L-alanyl-D-glutamate in the cytoplasm. UDP-N-acetylmuramoyl-L-alanyl-D-glutamate synthetase (EC 6.3.2.9), encoded by ERR2221327.contigs.RAST.CDS.1819.
- meso-2,6-Diaminoheptanedioate + ATP + UDP-N-acetylmuramoyl-L-alanyl-D-glutamate => ADP + H+ + phosphate + UDP-N-acetylmuramoyl-L-alanyl-D-gamma-glutamyl-meso-2,6-diaminopimelate in the cytoplasm. UDP-N-acetylmuramoyl-L-alanyl-D-glutamyl-meso-2,6-diaminopimelate synthetase (EC 6.3.2.13), no gene assigned.
- D-Alanyl-D-alanine + ATP + UDP-N-acetylmuramoyl-L-alanyl-D-gamma-glutamyl-meso-2,6-diaminopimelate => ADP + H+ + phosphate + UDP-N-acetylmuramoyl-L-alanyl-D-glutamyl-meso-2,6-diaminopimeloyl-D-alanyl-D-alanine in the cytoplasm. UDP-N-acetylmuramoyl-L-alanyl-D-glutamyl-meso-2,6-diaminopimeloyl-D-alanyl-D-alanine synthetase (EC 6.3.2.15), no gene assigned.
- Farnesyl diphosphate + 8 Isopentenyl diphosphate => 8 Diphosphate + Undecaprenyl diphosphate in the cytoplasm. Undecaprenyl diphosphate synthase (EC 2.5.1.31), encoded by ERR2221327.contigs.RAST.CDS.640.

Genes: ERR2221327.contigs.RAST.CDS.1113, ERR2221327.contigs.RAST.CDS.1916, ERR2221327.contigs.RAST.CDS.1913, ERR2221327.contigs.RAST.CDS.1915, ERR2221327.contigs.RAST.CDS.1914, ERR2221327.contigs.RAST.CDS.995, ERR2221327.contigs.RAST.CDS.1930, ERR2221327.contigs.RAST.CDS.1258, ERR2221327.contigs.RAST.CDS.1365, ERR2221327.contigs.RAST.CDS.1818, ERR2221327.contigs.RAST.CDS.560, ERR2221327.contigs.RAST.CDS.1198, ERR2221327.contigs.RAST.CDS.169, ERR2221327.contigs.RAST.CDS.1130, ERR2221327.contigs.RAST.CDS.424, ERR2221327.contigs.RAST.CDS.1820, ERR2221327.contigs.RAST.CDS.1819, ERR2221327.contigs.RAST.CDS.580, ERR2221327.contigs.RAST.CDS.173, ERR2221327.contigs.RAST.CDS.702, ERR2221327.contigs.RAST.CDS.640

Subsystem: Cell wall biosynthesis